Peroxisome - Schizophyllum commune
KEGG pathway scm04146
Organism: Schizophyllum commune (Eukaryotes > Fungi > Basidiomycetes > Agaricomycetes)
Projected from a reference pathway through KEGG orthologs, so not all of it need apply to this organism.
Class: Cellular Processes > Transport and catabolism

Peroxisomes are essential organelles that play a key role in redox signalling and lipid homeostasis. They contribute to many crucial metabolic processes such as fatty acid oxidation, biosynthesis of ether lipids and free radical detoxification. The biogenesis of peroxisomes starts with the early peroxins PEX3, PEX16 and PEX19 and proceeds via several steps. The import of membrane proteins into peroxisomes needs PEX19 for recognition, targeting and insertion via docking at PEX3. Matrix proteins in the cytosol are recognized by peroxisomal targeting signals (PTS) and transported to the docking complex at the peroxisomal membrane. Peroxisomes' deficiencies lead to severe and often fatal inherited peroxisomal disorders (PD). PDs are usually classified in two groups. The first group is disorders of peroxisome biogenesis which include Zellweger syndrome, and the second group is single peroxisomal enzyme deficiencies.

[Interactions and regulation (reference wiring, genes placed by orthology)]
SCHCODRAFT_02702947 is linked to SCHCODRAFT_02695288 (relation type not given).
SCHCODRAFT_02619568 is linked to SCHCODRAFT_02507610 (relation type not given).
SCHCODRAFT_02507610 is linked to SCHCODRAFT_02611097 (relation type not given).

[Genes]
SCHCODRAFT_01101178 (SCHCO_01101178): acyltransferase ChoActase/COT/CPT [K00624; EC 2.3.1.7]
SCHCODRAFT_01159789 (SCHCO_01159789): alpha/beta-hydrolase [K08726; EC 3.3.2.10, 3.1.3.76]
SCHCODRAFT_01170927 (SCHCO_01170927): acyltransferase ChoActase/COT/CPT [K00624; EC 2.3.1.7]
SCHCODRAFT_01171504 (SCHCO_01171504): DAO-domain-containing protein [K00273; EC 1.4.3.3]
SCHCODRAFT_01200798 (SCHCO_01200798): CoA-transferase family III [K01796; EC 5.1.99.4]
SCHCODRAFT_02500682 (SCHCO_02500682): mitochondrial carrier [K13354]
SCHCODRAFT_02500694 (SCHCO_02500694): manganese and iron superoxide dismutase [K04564; EC 1.15.1.1]
SCHCODRAFT_02507610 (SCHCO_02507610): TPR-like protein [K13342]
SCHCODRAFT_02510085 (SCHCO_02510085): thiolase [K07513; EC 2.3.1.16]
SCHCODRAFT_02515964 (SCHCO_02515964): FAD dependent oxidoreductase [K00306; EC 1.5.3.1, 1.5.3.7]
SCHCODRAFT_02521520 (SCHCO_02521520): uncharacterized protein [K03426; EC 3.6.1.22]
SCHCODRAFT_02530642 (SCHCO_02530642): peroxisomal membrane protein 4 [K13350]
SCHCODRAFT_02559216 (SCHCO_02559216): acyltransferase ChoActase/COT/CPT [K00624; EC 2.3.1.7]
SCHCODRAFT_02565471 (SCHCO_02565471): uncharacterized protein [K15628; EC 7.6.2.4]
SCHCODRAFT_02566574 (SCHCO_02566574): uncharacterized protein [K13347]
SCHCODRAFT_02567275 (SCHCO_02567275): uncharacterized protein [K13348]
SCHCODRAFT_02604210 (SCHCO_02604210): uncharacterized protein [K13348]
SCHCODRAFT_02604628 (SCHCO_02604628): catalase-domain-containing protein [K03781; EC 1.11.1.6]
SCHCODRAFT_02605124 (SCHCO_02605124): manganese superoxide dismutase [K04564; EC 1.15.1.1]
SCHCODRAFT_02606345 (SCHCO_02606345): uncharacterized protein [K01897; EC 6.2.1.3]
SCHCODRAFT_02607348 (SCHCO_02607348): acetyl-CoA synthetase-like protein [K01897; EC 6.2.1.3]
SCHCODRAFT_02607760 (SCHCO_02607760): ClpP/crotonase [K13239; EC 5.3.3.8]
SCHCODRAFT_02609602 (SCHCO_02609602): uncharacterized protein [K13346; EC 2.3.2.27]
SCHCODRAFT_02611097 (SCHCO_02611097): uncharacterized protein [K13343]
SCHCODRAFT_02611538 (SCHCO_02611538): nucleotide-binding domain-containing protein [K00273; EC 1.4.3.3]
SCHCODRAFT_02611836 (SCHCO_02611836): thiolase [K07513; EC 2.3.1.16]
SCHCODRAFT_02612428 (SCHCO_02612428): peroxisome membrane protein [K13335]
SCHCODRAFT_02612640 (SCHCO_02612640): peroxisomal membrane protein 4 [K13350]
SCHCODRAFT_02617245 (SCHCO_02617245): thiolase [K07513; EC 2.3.1.16]
SCHCODRAFT_02617832 (SCHCO_02617832): thiolase-like protein [K08764; EC 2.3.1.176]
SCHCODRAFT_02617999 (SCHCO_02617999): PLP-dependent transferase [K00830; EC 2.6.1.44, 2.6.1.45, 2.6.1.51]
SCHCODRAFT_02619568 (SCHCO_02619568): WD40 repeat-like protein [K13341]
SCHCODRAFT_02620726 (SCHCO_02620726): catalase-domain-containing protein [K03781; EC 1.11.1.6]
SCHCODRAFT_02621533 (SCHCO_02621533): uncharacterized protein [K15628; EC 7.6.2.4]
SCHCODRAFT_02624182 (SCHCO_02624182): uncharacterized protein [K13345]
SCHCODRAFT_02624514 (SCHCO_02624514): uncharacterized protein [K13348]
SCHCODRAFT_02624620 (SCHCO_02624620): nucleotide-binding domain-containing protein [K00273; EC 1.4.3.3]
SCHCODRAFT_02625205 (SCHCO_02625205): alpha/beta-hydrolase [K08726; EC 3.3.2.10, 3.1.3.76]
SCHCODRAFT_02627417 (SCHCO_02627417): mitochondrial carrier [K13354]
SCHCODRAFT_02628772 (SCHCO_02628772): manganese and iron superoxide dismutase [K04564; EC 1.15.1.1]
SCHCODRAFT_02631391 (SCHCO_02631391): FAD dependent oxidoreductase [K00306; EC 1.5.3.1, 1.5.3.7]
SCHCODRAFT_02631857 (SCHCO_02631857): phytanoyl-CoA dioxygenase [K00477; EC 1.14.11.18]
SCHCODRAFT_02633256 (SCHCO_02633256): ClpP/crotonase [K12663; EC 5.3.3.21]
SCHCODRAFT_02633490 (SCHCO_02633490): nucleotide-binding domain-containing protein [K00273; EC 1.4.3.3]
SCHCODRAFT_02637221 (SCHCO_02637221): isocitrate dehydrogenase NADP-dependent [K00031; EC 1.1.1.42]
SCHCODRAFT_02637823 (SCHCO_02637823): nucleotide-binding domain-containing protein [K00273; EC 1.4.3.3]
SCHCODRAFT_02639639 (SCHCO_02639639): acyl-CoA oxidase [K00232; EC 1.3.3.6]
SCHCODRAFT_02641597 (SCHCO_02641597): NAD(P)-binding protein [K13237; EC 1.3.1.124]
SCHCODRAFT_02643675 (SCHCO_02643675): Pex19-domain-containing protein [K13337]
SCHCODRAFT_02645722 (SCHCO_02645722): alpha/beta-hydrolase [K08726; EC 3.3.2.10, 3.1.3.76]
SCHCODRAFT_02666784 (SCHCO_02666784): alpha/beta-hydrolase [K08726; EC 3.3.2.10, 3.1.3.76]
SCHCODRAFT_02689521 (SCHCO_02689521): aldolase [K01640; EC 4.1.3.4]
SCHCODRAFT_02695288 (SCHCO_02695288): AAA-domain-containing protein [K13339; EC 3.6.4.-]
SCHCODRAFT_02702947 (SCHCO_02702947): AAA-domain-containing protein [K13338; EC 3.6.4.-]
SCHCODRAFT_02747415 (SCHCO_02747415): uncharacterized protein [K06664; EC 2.3.2.27, 2.3.2.36]
SCHCODRAFT_02749926 (SCHCO_02749926): mitochondrial carrier [K13354]
SCHCODRAFT_02752336 (SCHCO_02752336): acetyl-CoA synthetase-like protein [K01897; EC 6.2.1.3]

[Related pathways]
Fatty acid degradation; Purine metabolism; Glycerophospholipid metabolism; Ether lipid metabolism; Terpenoid backbone biosynthesis
